A KEGG organism pathway
Organism: Mycolicibacterium helvum (Prokaryotes > Bacteria > Actinomycetota > Mycolicibacterium)
Derived from the reference map by orthology, which does not show that the pathway is active here.

[Reaction sequence 1]
1. D-Glucose 1-phosphate => dTDP-glucose. dTTP + D-Glucose 1-phosphate <=> Diphosphate + dTDP-glucose (R02328, EC 2.7.7.24). Catalysed by glucose-1-phosphate thymidylyltransferase: MHEL_07110, rmlA (MHEL_17220).
2. dTDP-glucose => dTDP-4-oxo-6-deoxy-D-glucose. dTDP-glucose <=> dTDP-4-oxo-6-deoxy-D-glucose + H2O (R06513, EC 4.2.1.46). Catalysed by dTDP-glucose 4,6-dehydratase: rmlB1 (MHEL_07100), rmlB (MHEL_33690).
3. dTDP-4-oxo-6-deoxy-D-glucose <=> dTDP-4-dehydro-beta-L-rhamnose (R06514, EC 5.1.3.13). Catalysed by dTDP-4-dehydrorhamnose 3,5-epimerase: rfbC (MHEL_35970); dTDP-4-dehydrorhamnose 3,5-epimerase/reductase: MHEL_07090.
4. dTDP-4-dehydro-beta-L-rhamnose => dTDP-L-rhamnose. dTDP-L-rhamnose + NADP+ <=> dTDP-4-dehydro-beta-L-rhamnose + NADPH + H+ (R02777, EC 1.1.1.133). Catalysed by dTDP-4-dehydrorhamnose reductase: rmlD (MHEL_36190); dTDP-4-dehydrorhamnose 3,5-epimerase/reductase: MHEL_07090.

[Further reactions]
* D-Glucose 1-phosphate <=> D-Glucose 6-phosphate (R08639, EC 5.4.2.2). Catalysed by phosphoglucomutase: pgm (MHEL_40220).
* D-Glucose 6-phosphate <=> 1D-myo-Inositol 3-phosphate (R07324, EC 5.5.1.4). Catalysed by myo-inositol-1-phosphate synthase: MHEL_22430.
* 1D-myo-Inositol 3-phosphate => myo-Inositol. 1D-myo-Inositol 3-phosphate + H2O <=> myo-Inositol + Orthophosphate (R01187, EC 3.1.3.25). Catalysed by myo-inositol-1(or 4)-monophosphatase: suhB (MHEL_45730), MHEL_47110, impA (MHEL_56440).
* myo-Inositol => 2,4,6/3,5-Pentahydroxycyclohexanone. myo-Inositol + NAD+ <=> 2,4,6/3,5-Pentahydroxycyclohexanone + NADH + H+ (R01183, EC 1.1.1.18). Catalysed by myo-inositol 2-dehydrogenase / D-chiro-inositol 1-dehydrogenase: MHEL_02220, iolG (MHEL_02380).
* D-Glucose => D-Glucose 6-phosphate. ATP + D-Glucose <=> ADP + D-Glucose 6-phosphate (R00299, EC 2.7.1.2). Catalysed by glucokinase: MHEL_12390.

[Compounds on the reference map, across all species]
D-Glucose; D-Glucose 6-phosphate; D-Glucose 1-phosphate; myo-Inositol; Streptomycin; dTDP-4-dehydro-beta-L-rhamnose; 2,4,6/3,5-Pentahydroxycyclohexanone; dTDP-glucose; Streptidine 6-phosphate; Streptomycin 6-phosphate; 1-Amino-1-deoxy-scyllo-inositol; Dihydrostreptomycin 6-phosphate; 1-Amino-1-deoxy-scyllo-inositol 4-phosphate; 1-Guanidino-1-deoxy-scyllo-inositol 4-phosphate; 1D-1-Guanidino-3-amino-1,3-dideoxy-scyllo-inositol; dTDP-L-rhamnose; dTDP-L-dihydrostreptose; 1D-myo-Inositol 3-phosphate; 1-Guanidino-1-deoxy-scyllo-inositol; 1D-1-Guanidino-1-deoxy-3-dehydro-scyllo-inositol; O-(1->4)-alpha-L-Dihydrostreptosyl-streptidine 6-phosphate; NDP-N-methyl-L-glucosamine; N1-Amidinostreptamine 6-phosphate; dTDP-4-oxo-6-deoxy-D-glucose

Name of this pathway: Streptomycin biosynthesis - Mycolicibacterium helvum
KEGG pathway mhev00521
Class: Metabolism > Biosynthesis of other secondary metabolites

Streptomycin is an aminocyclitol-aminoglycoside antibiotic produced by Streptomyces griseus. Streptomycin consists of aminocyclitol (streptidine), 6-deoxyhexose (streptose), and N-methyl-L-glucosamine moieties, which are formed by independent biosynthetic pathways. All of the moieties are derived from D-glucose. The streptidine moiety is synthesized via myo-inositol, which is then oxidized at C-1 and transaminated to give scyllo-inosamine. After phosphorylation, the compound is transamidinated by arginine. The same procedure is repeated at the C-3 position. The streptose moiety is made from D-glucose via a dTDP-glucose pathway. The exact biosynthetic route for the N-methyl-L-glucosamine moiety is unknown, though the biosynthetic gene cluster have been proposed.

[Modules complete in this genome]
* dTDP-L-Rha biosynthesis, Glc-1P => dTDP-L-Rha (M00793)

[Drugs]
* Streptomycin (INN)

[Related pathways]
* Polyketide sugar unit biosynthesis
